Phosphatidylethanolamine biosynthesis in Bartonella clarridgeiae 73

Class: Phospholipid metabolism. Proteins placed by automatic annotation (unreviewed entries).

Sub-pathway: phosphatidylethanolamine from CDP-diacylglycerol
Step 2 of 2: phosphatidylserine decarboxylase (EC 4.1.1.65). Genes: psd (BARCL_0537, E6YH80)
  a 1,2-diacyl-sn-glycero-3-phospho-L-serine + H(+) = a 1,2-diacyl-sn-glycero-3-phosphoethanolamine + CO2 [RHEA:20828]
